One subsystem of 10089 (GEMsforTrophicLevels), a genome-scale metabolic model of Mus caroli: 45 reactions and 23 genes.

1. Lactosylceramide 1, 3-N-Acetyl-Beta-D-Glucosaminyltransferase, EC 2.4.1.206
   LacCer pool + UDP-N-acetylglucosamine → H+ + lc3Cer + UDP  (cytosol)
   Genes: MGP_CAROLIEiJ_G0020567

2. Glucosaminylgalactosylglucosylceramide Beta-Galactosyltransferase, EC 2.4.1.86
   lc3Cer + UDP-galactose → H+ + lc4Cer + UDP  (cytosol)
   Genes: B3galt2 [MGP_CAROLIEiJ_G0014674] or B3galt5 [MGP_CAROLIEiJ_G0021003] or MGP_CAROLIEiJ_G0023611

3. HMR_0861, EC 2.4.99.6
   CMP-N-acetylneuraminate + lc4Cer → 3-isoLM1 + CMP  (cytosol)
   Genes: St3gal3 [MGP_CAROLIEiJ_G0026369] or St3gal4 [MGP_CAROLIEiJ_G0031948]

4. Galactoside 2-Alpha-L-Fucosyltransferase, EC 2.4.1.69
   GDP-L-fucose + lc4Cer → GDP + H+ + IV2Fuc-Lc4Cer  (cytosol)
   Genes: MGP_CAROLIEiJ_G0029730 or MGP_CAROLIEiJ_G0029734

5. HMR 0867, EC 2.4.1.40
   IV2Fuc-Lc4Cer + UDP-N-acetyl-D-galactosamine → H+ + type I A glycolipid + UDP  (cytosol)
   Genes: LOC110289771 [MGP_CAROLIEiJ_G0023324]

6. Fucosylgalactoside 3-Alpha-Galactosyltransferase, EC 2.4.1.37
   IV2Fuc-Lc4Cer + UDP-galactose → H+ + type I B glycolipid + UDP  (cytosol)
   Genes: LOC110289771 [MGP_CAROLIEiJ_G0023324]

7. HMR_0865, EC 2.4.1.87
   lc4Cer + UDP-galactose → G00038 + H+ + UDP  (cytosol)
   Genes: MGP_CAROLIEiJ_G0023351

8. HMR_0866, EC 2.4.1.69
   G00038 + GDP-L-fucose → GDP + H+ + type I B glycolipid  (cytosol)
   Genes: MGP_CAROLIEiJ_G0029730 or MGP_CAROLIEiJ_G0029734

9. HMR 0875, EC 2.4.1.-
   lc3Cer + UDP-galactose → H+ + paragloboside + UDP  (cytosol)
   Genes: B4galt3 [MGP_CAROLIEiJ_G0014861] or B4galt4 [MGP_CAROLIEiJ_G0020749] or B4galt1 [MGP_CAROLIEiJ_G0025900] or B4galt2 [MGP_CAROLIEiJ_G0026364]

10. Neolactotetraosylceramide Alpha-2, 3-Sialyltransferase, EC 2.4.99.10
   CMP-N-acetylneuraminate + paragloboside → CMP + H+ + sialyl-3-paragloboside  (cytosol)
   Genes: MGP_CAROLIEiJ_G0020828

11. Alpha-N-Acetylneuraminate Alpha-2, 8-Sialyltransferase, EC 2.4.99.8
   CMP-N-acetylneuraminate + sialyl-3-paragloboside → 3,8-LD1 + CMP + H+  (cytosol)
   Genes: St8sia1 [MGP_CAROLIEiJ_G0029039]

12. 4-Galactosyl-N-Acetylglucosaminide 3-Alpha-L-Fucosyltransferase, EC 2.4.1.152, 2.4.1.-
   GDP-L-fucose + sialyl-3-paragloboside → GDP + H+ + IV3NeuAc,III3Fuc-nLc4Cer  (cytosol)
   Genes: Fut7 [MGP_CAROLIEiJ_G0023273] or Fut9 [MGP_CAROLIEiJ_G0025858] or Fut4 [MGP_CAROLIEiJ_G0031785]

13. HMR_0879, EC 2.4.1.87
   paragloboside + UDP-galactose → H+ + nLc5Cer(G00051) + UDP  (cytosol)
   Genes: MGP_CAROLIEiJ_G0023351

14. HMR_0880, EC 2.4.1.69
   GDP-L-fucose + nLc5Cer(G00051) → GDP + H+ + type II B antigen  (cytosol)
   Genes: MGP_CAROLIEiJ_G0029730 or MGP_CAROLIEiJ_G0029734

15. HMR_0883, EC 2.4.1.69
   GDP-L-fucose + paragloboside → GDP + H+ + IV2Fuc-nLc4Cer  (cytosol)
   Genes: MGP_CAROLIEiJ_G0029730 or MGP_CAROLIEiJ_G0029734

16. HMR_0881, EC 2.4.1.37
   IV2Fuc-nLc4Cer + UDP-galactose → H+ + type II B antigen + UDP  (cytosol)
   Genes: LOC110289771 [MGP_CAROLIEiJ_G0023324]

17. HMR_0882, EC 2.4.1.152, 2.4.1.-
   GDP-L-fucose + IV2Fuc-nLc4Cer → GDP + H+ + III3,IV2Fuc-nLc4Cer  (cytosol)
   Genes: Fut7 [MGP_CAROLIEiJ_G0023273] or Fut9 [MGP_CAROLIEiJ_G0025858] or Fut4 [MGP_CAROLIEiJ_G0031785]

18. HMR_0884, EC 2.4.1.40
   IV2Fuc-nLc4Cer + UDP-N-acetyl-D-galactosamine → H+ + type II A antigen + UDP  (cytosol)
   Genes: LOC110289771 [MGP_CAROLIEiJ_G0023324]

19. HMR_0885, EC 2.4.1.-
   type II A antigen + UDP-galactose → G00057 + H+ + UDP  (cytosol)

20. HMR_0886, EC 2.4.1.69
   G00057 + GDP-L-fucose → GDP + H+ + type III H glycolipid  (cytosol)
   Genes: MGP_CAROLIEiJ_G0029730 or MGP_CAROLIEiJ_G0029734

21. HMR_0887, EC 2.4.1.40
   type III H glycolipid + UDP-N-acetyl-D-galactosamine → H+ + type III A glycolipid + UDP  (cytosol)
   Genes: LOC110289771 [MGP_CAROLIEiJ_G0023324]

22. HMR_0888, EC 2.4.1.152, 2.4.1.65, 2.4.1.-
   GDP-L-fucose + paragloboside → GDP + H+ + III3Fuc-nLc4Cer  (cytosol)
   Genes: Fut9 [MGP_CAROLIEiJ_G0025858] or Fut4 [MGP_CAROLIEiJ_G0031785]

23. N-Acetyllactosaminide Beta-1, 3-N-Acetylglucosaminyltransferase, EC 2.4.1.149, 2.4.1.-
   paragloboside + UDP-N-acetylglucosamine → H+ + nLc5Cer + UDP  (cytosol)
   Genes: B3gnt2 [MGP_CAROLIEiJ_G0016131] or B4gat1 [MGP_CAROLIEiJ_G0022529] or B3gnt4 [MGP_CAROLIEiJ_G0027729] or B3gnt3 [MGP_CAROLIEiJ_G0031201]

24. HMR 0890, EC 2.4.1.-
   nLc5Cer + UDP-galactose → H+ + nLc6Cer + UDP  (cytosol)
   Genes: B4galt3 [MGP_CAROLIEiJ_G0014861] or B4galt4 [MGP_CAROLIEiJ_G0020749] or B4galt1 [MGP_CAROLIEiJ_G0025900] or B4galt2 [MGP_CAROLIEiJ_G0026364]

25. HMR_0891, EC 2.4.1.149, 2.4.1.-
   nLc6Cer + UDP-N-acetylglucosamine → H+ + nLc7Cer + UDP  (cytosol)
   Genes: B3gnt2 [MGP_CAROLIEiJ_G0016131] or B4gat1 [MGP_CAROLIEiJ_G0022529] or B3gnt4 [MGP_CAROLIEiJ_G0027729] or B3gnt3 [MGP_CAROLIEiJ_G0031201]

26. HMR_0892, EC 2.4.1.-
   nLc7Cer + UDP-galactose → H+ + nLc8Cer + UDP  (cytosol)
   Genes: B3gnt3 [MGP_CAROLIEiJ_G0031201]

27. HMR_0893, EC 2.4.1.152, 2.4.1.65, 2.4.1.-
   GDP-L-fucose + nLc8Cer → G00084 + GDP + H+  (cytosol)
   Genes: Fut9 [MGP_CAROLIEiJ_G0025858] or Fut4 [MGP_CAROLIEiJ_G0031785]

28. HMR_0894, EC 2.4.1.152, 2.4.1.65, 2.4.1.-
   G00084 + GDP-L-fucose → G00085 + GDP + H+  (cytosol)
   Genes: Fut9 [MGP_CAROLIEiJ_G0025858] or Fut4 [MGP_CAROLIEiJ_G0031785]

29. HMR_0895, EC 2.4.1.152, 2.4.1.65, 2.4.1.-
   G00085 + GDP-L-fucose → G00086 + GDP + H+  (cytosol)
   Genes: Fut9 [MGP_CAROLIEiJ_G0025858] or Fut4 [MGP_CAROLIEiJ_G0031785]

30. HMR_0896, EC 2.4.1.152, 2.4.1.65, 2.4.1.-
   GDP-L-fucose + nLc6Cer → GDP + H+ + V3Fuc-nLc6Cer  (cytosol)
   Genes: Fut9 [MGP_CAROLIEiJ_G0025858] or Fut4 [MGP_CAROLIEiJ_G0031785]

31. HMR_0897, EC 2.4.1.152, 2.4.1.65, 2.4.1.-
   GDP-L-fucose + V3Fuc-nLc6Cer → GDP + H+ + V3Fuc,III3Fuc-nLc6Cer  (cytosol)
   Genes: Fut9 [MGP_CAROLIEiJ_G0025858] or Fut4 [MGP_CAROLIEiJ_G0031785]

32. HMR_0898, EC 2.4.1.69
   GDP-L-fucose + nLc6Cer → GDP + H+ + VI2Fuc-nLc6  (cytosol)
   Genes: MGP_CAROLIEiJ_G0029730 or MGP_CAROLIEiJ_G0029734

33. HMR_0899, EC 2.4.1.152, 2.4.1.65, 2.4.1.-
   GDP-L-fucose + VI2Fuc-nLc6 → G00081 + GDP + H+  (cytosol)
   Genes: Fut9 [MGP_CAROLIEiJ_G0025858] or Fut4 [MGP_CAROLIEiJ_G0031785]

34. HMR_0900, EC 2.4.1.152, 2.4.1.65, 2.4.1.-
   G00081 + GDP-L-fucose → G00082 + GDP + H+  (cytosol)
   Genes: Fut9 [MGP_CAROLIEiJ_G0025858] or Fut4 [MGP_CAROLIEiJ_G0031785]

35. HMR_0901, EC 2.4.1.37
   UDP-galactose + VI2Fuc-nLc6 → G00083 + H+ + UDP  (cytosol)
   Genes: LOC110289771 [MGP_CAROLIEiJ_G0023324]

36. HMR_0902, EC 2.4.1.40
   UDP-N-acetyl-D-galactosamine + VI2Fuc-nLc6 → G00072 + H+ + UDP  (cytosol)
   Genes: LOC110289771 [MGP_CAROLIEiJ_G0023324]

37. HMR_0903, EC 2.4.1.-
   G00072 + UDP-galactose → G00073 + H+ + UDP  (cytosol)

38. HMR_0904, EC 2.4.1.69
   G00073 + GDP-L-fucose → G00074 + GDP + H+  (cytosol)
   Genes: MGP_CAROLIEiJ_G0029730 or MGP_CAROLIEiJ_G0029734

39. HMR_0905, EC 2.4.1.40
   G00074 + UDP-N-acetyl-D-galactosamine → H+ + type IIIAb + UDP  (cytosol)
   Genes: LOC110289771 [MGP_CAROLIEiJ_G0023324]

40. HMR 0910, EC 2.4.99.10
   CMP-N-acetylneuraminate + nLc6Cer → CMP + H+ + VI3NeuAc-nLc6Cer  (cytosol)
   Genes: MGP_CAROLIEiJ_G0020828

41. 4-Galactosyl-N-Acetylglucosaminide 3-Alpha-L-Fucosyltransferase, EC 2.4.1.152, 2.4.1.65, 2.4.1.-
   GDP-L-fucose + nLc6Cer → GDP + H+ + III3Fuc-nLc6Cer  (cytosol)
   Genes: Fut9 [MGP_CAROLIEiJ_G0025858] or Fut4 [MGP_CAROLIEiJ_G0031785]

42. HMR 0907, EC 2.4.1.-
   G00077 + UDP-galactose → H+ + iso-nLc8Cer + UDP  (cytosol)

43. Galactoside 2-Alpha-L-Fucosyltransferase, EC 2.4.1.69
   GDP-L-fucose + iso-nLc8Cer → GDP + H+ + monofucosyllactoisooctaosylceramide  (cytosol)
   Genes: MGP_CAROLIEiJ_G0029730 or MGP_CAROLIEiJ_G0029734

44. Galactoside 2-Alpha-L-Fucosyltransferase, EC 2.4.1.69
   GDP-L-fucose + monofucosyllactoisooctaosylceramide → G00079 + GDP + H+  (cytosol)
   Genes: MGP_CAROLIEiJ_G0029730 or MGP_CAROLIEiJ_G0029734

45. UDP-Alpha-D-Galactose:Sphingosine 1-Beta-Galactosyltransferase, EC 2.4.1.23
   sphingosine + UDP-galactose ⇌ H+ + psychosine + UDP  (cytosol)

Genes: MGP_CAROLIEiJ_G0020567, B3galt2, B3galt5, MGP_CAROLIEiJ_G0023611, St3gal3, St3gal4, MGP_CAROLIEiJ_G0029730, MGP_CAROLIEiJ_G0029734, MGP_CAROLIEiJ_G0023351, LOC110289771, B4galt3, B4galt4, B4galt1, B4galt2, MGP_CAROLIEiJ_G0020828, St8sia1, Fut7, Fut9, Fut4, B3gnt2, B4gat1, B3gnt4, B3gnt3

Subsystem: Glycosphingolipid biosynthesis-lacto and neolacto series